A KEGG organism pathway
Organism: Methanocaldococcus infernus (Prokaryotes > Archaea > Methanobacteriota > Methanocaldococcus)
Projected from a reference pathway through KEGG orthologs, so not all of it need apply to this organism.

Reaction sequence 1
Step 1: L-Aspartate => 4-Phospho-L-aspartate. ATP + L-Aspartate <=> ADP + 4-Phospho-L-aspartate (R00480, EC 2.7.2.4). Catalysed by aspartate kinase: Metin_0677.
Step 2: 4-Phospho-L-aspartate => L-Aspartate 4-semialdehyde. L-Aspartate 4-semialdehyde + Orthophosphate + NADP+ <=> 4-Phospho-L-aspartate + NADPH + H+ (R02291, EC 1.2.1.11). Catalysed by aspartate-semialdehyde dehydrogenase: Metin_0105.
Step 3: L-Aspartate 4-semialdehyde => (2S,4S)-4-Hydroxy-2,3,4,5-tetrahydrodipicolinate. L-Aspartate 4-semialdehyde + Pyruvate <=> (2S,4S)-4-Hydroxy-2,3,4,5-tetrahydrodipicolinate + H2O (R10147, EC 4.3.3.7). Catalysed by 4-hydroxy-tetrahydrodipicolinate synthase: Metin_0895.
Step 4: (2S,4S)-4-Hydroxy-2,3,4,5-tetrahydrodipicolinate => 2,3,4,5-Tetrahydrodipicolinate. 2,3,4,5-Tetrahydrodipicolinate + NAD+ + H2O <=> (2S,4S)-4-Hydroxy-2,3,4,5-tetrahydrodipicolinate + NADH + H+ (R04198, EC 1.17.1.8). Catalysed by 4-hydroxy-tetrahydrodipicolinate reductase: Metin_0713. Alternatively: 2,3,4,5-Tetrahydrodipicolinate + NADP+ + H2O <=> (2S,4S)-4-Hydroxy-2,3,4,5-tetrahydrodipicolinate + NADPH + H+ (R04199, EC 1.17.1.8). Catalysed by 4-hydroxy-tetrahydrodipicolinate reductase: Metin_0713.
Step 5: 2,3,4,5-Tetrahydrodipicolinate <=> LL-2,6-Diaminoheptanedioate. LL-2,6-Diaminoheptanedioate + 2-Oxoglutarate <=> 2,3,4,5-Tetrahydrodipicolinate + L-Glutamate + H2O (R07613, EC 2.6.1.83). Catalysed by LL-diaminopimelate aminotransferase: Metin_1157.
Step 6: LL-2,6-Diaminoheptanedioate <=> meso-2,6-Diaminoheptanedioate (R02735, EC 5.1.1.7). Catalysed by diaminopimelate epimerase: Metin_0232.
Step 7: meso-2,6-Diaminoheptanedioate => L-Lysine. meso-2,6-Diaminoheptanedioate <=> L-Lysine + CO2 (R00451, EC 4.1.1.20). Catalysed by diaminopimelate decarboxylase: Metin_0426.

Reaction sequence 2 (genes listed for only part of it)
Step 1: L-Aspartate => 4-Phospho-L-aspartate. Reaction R00480 (Metin_0677), as in step 1 of reaction sequence 1.
Step 2: 4-Phospho-L-aspartate => L-Aspartate 4-semialdehyde. Reaction R02291 (Metin_0105), as in step 2 of reaction sequence 1.
Step 3: L-Aspartate 4-semialdehyde => (2S,4S)-4-Hydroxy-2,3,4,5-tetrahydrodipicolinate. Reaction R10147 (Metin_0895), as in step 3 of reaction sequence 1.
Step 4: (2S,4S)-4-Hydroxy-2,3,4,5-tetrahydrodipicolinate => 2,3,4,5-Tetrahydrodipicolinate. Reaction R04198 (Metin_0713), as in step 4 of reaction sequence 1. Alternatively: Reaction R04199 (Metin_0713), as in step 4 of reaction sequence 1.
Step 5: 2,3,4,5-Tetrahydrodipicolinate => N-Succinyl-2-L-amino-6-oxoheptanedioate. Reaction R04365. No gene is listed for this step.
Step 6: N-Succinyl-2-L-amino-6-oxoheptanedioate <=> N-Succinyl-LL-2,6-diaminoheptanedioate. N-Succinyl-LL-2,6-diaminoheptanedioate + 2-Oxoglutarate <=> N-Succinyl-2-L-amino-6-oxoheptanedioate + L-Glutamate (R04475, EC 2.6.1.17). Catalysed by acetylornithine/N-succinyldiaminopimelate aminotransferase: Metin_1003.
Step 7: N-Succinyl-LL-2,6-diaminoheptanedioate => LL-2,6-Diaminoheptanedioate. N-Succinyl-LL-2,6-diaminoheptanedioate + H2O <=> Succinate + LL-2,6-Diaminoheptanedioate (R02734, EC 3.5.1.18). Catalysed by succinyl-diaminopimelate desuccinylase: Metin_0092.
Step 8: LL-2,6-Diaminoheptanedioate <=> meso-2,6-Diaminoheptanedioate. Reaction R02735 (Metin_0232), as in step 6 of reaction sequence 1.
Step 9: meso-2,6-Diaminoheptanedioate => L-Lysine. Reaction R00451 (Metin_0426), as in step 7 of reaction sequence 1.

Further reactions
  2-Oxoglutarate + Acetyl-CoA => (R)-2-Hydroxybutane-1,2,4-tricarboxylate. Acetyl-CoA + H2O + 2-Oxoglutarate <=> (R)-2-Hydroxybutane-1,2,4-tricarboxylate + CoA (R00271, EC 2.3.3.14). Catalysed by methanogen homocitrate synthase: Metin_1354.
  (R)-2-Hydroxybutane-1,2,4-tricarboxylate <=> (Z)-But-1-ene-1,2,4-tricarboxylate. (R)-2-Hydroxybutane-1,2,4-tricarboxylate <=> (Z)-But-1-ene-1,2,4-tricarboxylate + H2O (R03444, EC 4.2.1.114). Catalysed by methanogen homoaconitase large subunit: Metin_0516; methanogen homoaconitase small subunit: Metin_1437.
  (Z)-But-1-ene-1,2,4-tricarboxylate <=> Homoisocitrate. Homoisocitrate <=> (Z)-But-1-ene-1,2,4-tricarboxylate + H2O (R04371, EC 4.2.1.114). Catalysed by methanogen homoaconitase large subunit: Metin_0516; methanogen homoaconitase small subunit: Metin_1437.
  Homoisocitrate <=> 2-Oxoadipate. Homoisocitrate + NAD+ <=> 2-Oxoadipate + CO2 + NADH + H+ (R01934, EC 1.1.1.87). Catalysed by methanogen homoisocitrate dehydrogenase: Metin_0287.
  L-Homoserine <=> L-Aspartate 4-semialdehyde. L-Homoserine + NAD+ <=> L-Aspartate 4-semialdehyde + NADH + H+ (R01773, EC 1.1.1.3). Catalysed by homoserine dehydrogenase: Metin_0011.
  L-Homoserine <=> L-Aspartate 4-semialdehyde. L-Homoserine + NADP+ <=> L-Aspartate 4-semialdehyde + NADPH + H+ (R01775, EC 1.1.1.3). Catalysed by homoserine dehydrogenase: Metin_0011.

The pathway described above: Lysine biosynthesis - Methanocaldococcus infernus
KEGG pathway mif00300
Class: Metabolism > Amino acid metabolism

Modules complete in this genome
  Lysine biosynthesis, DAP aminotransferase pathway, aspartate => lysine (M00527)
  2-Oxocarboxylic acid chain extension, 2-oxoglutarate => 2-oxoadipate => 2-oxopimelate => 2-oxosuberate (M00608)
